Organism: Planococcus halocryophilus. Proteins placed by automatic annotation (unreviewed entries).

Sub-pathway: 2-oxobutanoate from L-threonine
Step 1 of 1: threonine ammonia-lyase (EC 4.3.1.19). Genes: ilvA (BBI08_03710, A0A1C7DNG0)
  L-threonine = 2-oxobutanoate + NH4(+) [RHEA:22108]

Sub-pathway: L-isoleucine from 2-oxobutanoate
Step 1 of 4: acetolactate synthase (EC 2.2.1.6). Genes: BBI08_13120 (A0A1C7DT92), BBI08_13115 (A0A1C7DTE1)
  2 pyruvate + H(+) = (2S)-2-acetolactate + CO2 [RHEA:25249]
Step 2 of 4: ketol-acid reductoisomerase (NADP(+)) (EC 1.1.1.86); ketol-acid reductoisomerase [NAD(P)(+)] (EC 1.1.1.383). Genes: ilvC (BBI08_13125, A0A1C7DTK7)
  (2R)-2,3-dihydroxy-3-methylbutanoate + NADP(+) = (2S)-2-acetolactate + NADPH + H(+) [RHEA:22068]
  (2R,3R)-2,3-dihydroxy-3-methylpentanoate + NADP(+) = (S)-2-ethyl-2-hydroxy-3-oxobutanoate + NADPH + H(+) [RHEA:13493]
Step 3 of 4: dihydroxy-acid dehydratase (EC 4.2.1.9). Genes: ilvD (BBI08_16715, A0A1C7DVS5)
  (2R,3R)-2,3-dihydroxy-3-methylpentanoate = (S)-3-methyl-2-oxopentanoate + H2O [RHEA:27694]
  (2R)-2,3-dihydroxy-3-methylbutanoate = 3-methyl-2-oxobutanoate + H2O [RHEA:24809]
Step 4 of 4: branched-chain-amino-acid transaminase (EC 2.6.1.42). Genes: ilvE (BBI08_13110, A0A1C7DTK6)
  L-leucine + 2-oxoglutarate = 4-methyl-2-oxopentanoate + L-glutamate [RHEA:18321]
  L-valine + 2-oxoglutarate = 3-methyl-2-oxobutanoate + L-glutamate [RHEA:24813]
  L-isoleucine + 2-oxoglutarate = (S)-3-methyl-2-oxopentanoate + L-glutamate [RHEA:24801]
Step 4 of 4: branched-chain-amino-acid transaminase (EC 2.6.1.42). Genes: BBI08_11965 (A0A1C7DSQ5)
  L-isoleucine + 2-oxoglutarate = (S)-3-methyl-2-oxopentanoate + L-glutamate [RHEA:24801]
  L-valine + 2-oxoglutarate = 3-methyl-2-oxobutanoate + L-glutamate [RHEA:24813]
  L-leucine + 2-oxoglutarate = 4-methyl-2-oxopentanoate + L-glutamate [RHEA:18321]

Pathway: L-isoleucine biosynthesis (amino-acid biosynthesis) in Planococcus halocryophilus.
